Crat
Organism: Rattus norvegicus (translated from human by orthology)
Evidence: text mining, prediction, high-throughput screens or automatic expansion of pathway diagrams; not curated as such by hand
Identifier: A0A0H2UI21

Text-mined or predicted regulation:
Transcription factors without a cited paper, each regulates transcription of Crat: A0A8I5ZMQ8, Egr1, Esr1, Foxa1, Hnf4a, Tfap2c [PAZAR, DoRothEA confidence D]; Srebf2 [ReMap, DoRothEA confidence D]